Sec pathway in Aliivibrio fischeri ES114

Genome GCF_000011805.1 (Gammaproteobacteria); 8 of 9 orthologous groups present.

- SecA, Preprotein translocase subunit SecA (COG0653): VF_RS11415 (WP_011262629.1, 907 aa)
- SecB, Preprotein translocase subunit SecB (COG1952): VF_RS12220 (WP_005421204.1, 156 aa)
- SecE, Preprotein translocase subunit SecE (COG0690): VF_RS12540 (WP_011262794.1, 125 aa)
- SecG, Protein translocase subunit SecG (COG1314): VF_RS02450 (WP_005417674.1, 110 aa)
- SecY, Preprotein translocase subunit SecY (COG0201): VF_RS01250 (WP_005417263.1, 443 aa)
- Srp, Signal recognition particle GTPase Srp/Ffh (COG0541): VF_RS02845 (WP_011261311.1, 457 aa)
- FtsY, Signal recognition particle GTPase FtsY (COG0552): VF_RS12780 (WP_011262815.1, 412 aa)
- YidC, Membrane protein insertase Oxa1/YidC/SpoIIIJ (COG0706): VF_RS00015 (WP_011260894.1, 541 aa)
Not found in this genome: Oxa1 (COG1422)
